Glycine, serine, alanine, and threonine metabolism in Clostridium hylemonae DSM 15053
Subsystem of AGORA2 Clostridium hylemonae DSM 15053, a genome-scale metabolic model of Clostridium hylemonae DSM 15053, version 2.01. It holds 21 reactions and 38 genes.

- L-aspartate + ATP → 4-Phospho-L-aspartate + ADP in the cytosol. aspartate kinase, irreversible, encoded by 553973.6.2391.peg or 553973.6.2392.peg or 553973.6.522.peg.
- L-Aspartate 4-semialdehyde + NADP+ + phosphate ⇌ 4-Phospho-L-aspartate + H+ + NADPH in the cytosol. aspartate-semialdehyde dehydrogenase (EC 1.2.1.11), encoded by 553973.6.2490_2.peg.
- L-serine + 5,6,7,8-Tetrahydrofolate ⇌ Glycine + H2O + 5,10-Methylenetetrahydrofolate in the cytosol. Glycine Hydroxymethyltransferase, Reversible (EC 2.1.2.1), encoded by 553973.6.358.peg.
- Glycine + H+ + Lipoylprotein → S-Aminomethyldihydrolipoylprotein + CO2 in the cytosol. glycine-cleavage complex (EC 1.4.4.2), encoded by 553973.6.peg.1852 and 553973.6.peg.1853.
- S-Aminomethyldihydrolipoylprotein + 5,6,7,8-Tetrahydrofolate → Dihydrolipolprotein + 5,10-Methylenetetrahydrofolate + Ammonium in the cytosol. glycine cleavage complex (EC 2.1.2.10), encoded by 553973.6.peg.1850 and 553973.6.peg.1851.
- Dihydrolipolprotein + NAD+ → H+ + Lipoylprotein + NADH in the cytosol. glycine-cleavage complex (EC 1.8.1.4), encoded by (553973.6.peg.1851 and 553973.6.peg.1852 and 553973.6.peg.1853 and 553973.6.peg.1855) or 553973.6.peg.2759.
- Acetyl-CoA + Glycine ⇌ L-2-amino-3-oxobutanoic acid + CoA in the cytosol. glycine C-acetyltransferase (EC 2.3.1.29), encoded by 553973.6.2913_4.peg.
- L-2-amino-3-oxobutanoic acid + H+ → ammonioacetone + CO2 in the cytosol. L-2-amino-3-oxobutanoate decarboxylation (spontaneous) (EC 1.1.1.381), no gene assigned.
- ammonioacetone + H+ + NADH → 1-Aminopropan-2-ol + NAD+ in the cytosol. aminopropanol dehydrogenase (EC 1.1.1.75), no gene assigned.
- H+ + 3-hydroxypyruvate + NADH ⇌ D-glycerate + NAD+ in the cytosol. glycerate dehydrogenase (EC 1.1.1.29), encoded by 553973.6.peg.1935.
- H+ + 3-hydroxypyruvate + NADPH ⇌ D-glycerate + NADP+ in the cytosol. Glycerate dehydrogenase (NADP) (EC 1.1.1.79, 1.1.1.81), encoded by 553973.6.peg.1935.
- L-homoserine + NAD+ ⇌ L-Aspartate 4-semialdehyde + H+ + NADH in the cytosol. homoserine dehydrogenase (NADH) (EC 1.1.1.3), encoded by 553973.6.1531.peg or 553973.6.305.peg or 553973.6.524.peg.
- L-homoserine + NADP+ ⇌ L-Aspartate 4-semialdehyde + H+ + NADPH in the cytosol. homoserine dehydrogenase (NADPH) (EC 1.1.1.3), encoded by 553973.6.1531.peg or 553973.6.305.peg or 553973.6.524.peg.
- ATP + L-homoserine → ADP + H+ + O-phosphonato-L-homoserine(2-) in the cytosol. homoserine kinase (EC 2.7.1.39), encoded by 553973.6.523_7.peg.
- H2O + O-phosphonato-L-homoserine(2-) → phosphate + L-threonine in the cytosol. Threonine Synthase (EC 4.2.3.1), encoded by 553973.6.3173.peg or 553973.6.766.peg.
- L-threonine → Acetaldehyde + Glycine in the cytosol. Threonine aldolase, encoded by 553973.6.3521.peg.
- NAD+ + L-threonine → L-2-amino-3-oxobutanoic acid + H+ + NADH in the cytosol. L-threonine dehydrogenase (EC 1.1.1.103), encoded by 553973.6.1210.peg or 553973.6.1216.peg or 553973.6.1219.peg or 553973.6.2914.peg.
- L-threonine → 2-Oxobutanoate + Ammonium in the cytosol. L-Threonine Deaminase (EC 4.3.1.19), encoded by 553973.6.1016_1.peg.
- 3-Phospho-D-glycerate + NAD+ ⇌ 3-phosphonatooxypyruvate(3-) + H+ + NADH in the cytosol. 3-Phospho-D-glycerateNAD+ 2-oxidoreductase (EC 1.1.1.95), encoded by 553973.6.1453.peg or 553973.6.1455.peg or 553973.6.1973.peg or 553973.6.2063.peg or 553973.6.3244.peg or 553973.6.3253.peg or 553973.6.3485.peg or 553973.6.614.peg or 553973.6.837.peg or 553973.6.885.peg or 553973.6.980.peg.
- 3-phosphonatooxypyruvate(3-) + L-glutamate → 2-Oxoglutarate + O-Phospho-L-serine in the cytosol. Phosphoserine Transaminase (EC 2.6.1.52), encoded by 553973.6.2062_2.peg.
- D-serine → Ammonium + Pyruvate in the cytosol. d_Serine deaminase (EC 4.3.1.18), encoded by 553973.6.peg.157.

Genes: 553973.6.2490_2.peg, 553973.6.2391.peg, 553973.6.2392.peg, 553973.6.522.peg, 553973.6.peg.1852, 553973.6.peg.1853, 553973.6.peg.1850, 553973.6.peg.1851, 553973.6.peg.1855, 553973.6.peg.2759, 553973.6.358.peg, 553973.6.2913_4.peg, 553973.6.peg.1935, 553973.6.1531.peg, 553973.6.305.peg, 553973.6.524.peg, 553973.6.523_7.peg, 553973.6.1453.peg, 553973.6.1455.peg, 553973.6.1973.peg, 553973.6.2063.peg, 553973.6.3244.peg, 553973.6.3253.peg, 553973.6.3485.peg, 553973.6.614.peg, 553973.6.837.peg, 553973.6.885.peg, 553973.6.980.peg, 553973.6.2062_2.peg, 553973.6.peg.157, 553973.6.3521.peg, 553973.6.1210.peg, 553973.6.1216.peg, 553973.6.1219.peg, 553973.6.2914.peg, 553973.6.1016_1.peg, 553973.6.3173.peg, 553973.6.766.peg